Protein lipoylation via endogenous pathway in Flavobacterium chilense

Class: Protein modification. Proteins placed by automatic annotation (unreviewed entries).

Sub-pathway: protein N(6)-(lipoyl)lysine from octanoyl-[acyl-carrier-protein]
Step 1 of 2: lipoyl(octanoyl) transferase (EC 2.3.1.181). Genes: lipB (SAMN05444484_11158, A0A1M7M407)
  octanoyl-[ACP] + L-lysyl-[protein] = N(6)-octanoyl-L-lysyl-[protein] + holo-[ACP] + H(+) [RHEA:17665]
Step 2 of 2: lipoyl synthase (EC 2.8.1.8). Genes: lipA (SAMN05444484_104215, A0A1M7GHQ2)
  [[Fe-S] cluster scaffold protein carrying a second [4Fe-4S](2+) cluster] + N(6)-octanoyl-L-lysyl-[protein] + 2 oxidized [2Fe-2S]-[ferredoxin] + 2 S-adenosyl-L-methionine + 4 H(+) = [[Fe-S] cluster scaffold protein] + N(6)-[(R)-dihydrolipoyl]-L-lysyl-[protein] + 4 Fe(3+) + 2 hydrogen sulfide + 2 5'-deoxyadenosine + 2 L-methionine + 2 reduced [2Fe-2S]-[ferredoxin] [RHEA:16585]
